Vesicle trafficking > exocytic trafficking > secretory vesicle trafficking
Saccharum spontaneum, MapMan bin assignment (PLAZA 5.0)

Identifier: 22.5.3
Parent bin: Vesicle trafficking > exocytic trafficking
Child terms with annotated genes: Vesicle trafficking > exocytic trafficking > secretory vesicle trafficking > membrane trafficking factor (GFS9) (1); Vesicle trafficking > exocytic trafficking > secretory vesicle trafficking > ECHIDNA-YIP trafficking complex (17)

Vesicle trafficking > exocytic trafficking > secretory vesicle trafficking > membrane trafficking factor (GFS9) (1):
Sspon.05G0026860-1B

Vesicle trafficking > exocytic trafficking > secretory vesicle trafficking > ECHIDNA-YIP trafficking complex (17):
- Sspon.03G0002150-1A
- Sspon.03G0002150-1T
- Sspon.03G0002150-3D
- Sspon.03G0011540-1A
- Sspon.03G0011540-1P
- Sspon.03G0011540-2B
- Sspon.03G0011540-2P
- Sspon.03G0011540-3C
- Sspon.03G0011540-4D
- Sspon.03G0014900-1A
- Sspon.03G0014900-1P
- Sspon.03G0014900-2B
- Sspon.03G0014900-3C
- Sspon.07G0012410-1A
- Sspon.07G0012410-2C
- Sspon.07G0012410-3D
- Sspon.07G0030860-2D
